# Peroxisome - Methanobacterium sp. BAmetb5
KEGG pathway meto04146
Organism: Methanobacterium sp. BAmetb5 (Prokaryotes > Archaea > Methanobacteriota > Methanobacterium)
Projected from a reference pathway through KEGG orthologs, so not all of it need apply to this organism.
Class: Cellular Processes > Transport and catabolism

Peroxisomes are essential organelles that play a key role in redox signalling and lipid homeostasis. They contribute to many crucial metabolic processes such as fatty acid oxidation, biosynthesis of ether lipids and free radical detoxification. The biogenesis of peroxisomes starts with the early peroxins PEX3, PEX16 and PEX19 and proceeds via several steps. The import of membrane proteins into peroxisomes needs PEX19 for recognition, targeting and insertion via docking at PEX3. Matrix proteins in the cytosol are recognized by peroxisomal targeting signals (PTS) and transported to the docking complex at the peroxisomal membrane. Peroxisomes' deficiencies lead to severe and often fatal inherited peroxisomal disorders (PD). PDs are usually classified in two groups. The first group is disorders of peroxisome biogenesis which include Zellweger syndrome, and the second group is single peroxisomal enzyme deficiencies.

Genes
CIT02_08615: long-chain fatty acid--CoA ligase [K01897; EC 6.2.1.3]
CIT02_01870: NADH pyrophosphatase [K03426; EC 3.6.1.22]
mvk (CIT02_00410): mevalonate kinase [K00869; EC 2.7.1.36]
CIT02_01110: superoxide dismutase [K04564; EC 1.15.1.1]
